Target: Abcb7
Organism: Mus musculus (translated from human by orthology)
Evidence: text mining, prediction, high-throughput screens or automatic expansion of pathway diagrams; not curated as such by hand
Identifier: Q61102
Protein name: Iron-sulfur clusters transporter ABCB7, mitochondrial

Text-mined or predicted regulation:
Transcription factors without a cited paper, each regulates transcription of Abcb7: Cebpa, Ctcf, E2f1, E2f4, Fos, Sox2, Spi1, Stat1 [PAZAR, DoRothEA confidence D]; Ets1 [JASPAR, PAZAR, DoRothEA confidence C]